Organism: Syntrophus aciditrophicus SB. Proteins placed by automatic annotation (unreviewed entries).

Sub-pathway: GDP-L-fucose from GDP-alpha-D-mannose
Step 2 of 2: GDP-L-fucose synthase (EC 1.1.1.271). Genes: fcl (SYN_00585, Q2LVX3)
  GDP-beta-L-fucose + NADP(+) = GDP-4-dehydro-alpha-D-rhamnose + NADPH + H(+) [RHEA:18885]

Pathway: GDP-L-fucose biosynthesis via de novo pathway (nucleotide-sugar biosynthesis) in Syntrophus aciditrophicus SB.
